Carbon fixation pathways in prokaryotes - Bacterioplanes sanyensis
KEGG pathway bsan00720
Organism: Bacterioplanes sanyensis (Prokaryotes > Bacteria > other Gammaproteobacteria > Bacterioplanes)
The steps and any description are KEGG's general ones. This genome's genes are matched to them by orthology.
Class: Metabolism > Energy metabolism

[Reductive citrate cycle (Arnon-Buchanan cycle) (module M00173, partly present)]
Step 1: Acetyl-CoA => Pyruvate. Reaction R01196 or R10866. No gene is listed for this step.
Step 2: Pyruvate => Phosphoenolpyruvate. ATP + Pyruvate + H2O <=> AMP + Phosphoenolpyruvate + Orthophosphate (R00199, EC 2.7.9.2). Catalysed by pyruvate, water dikinase: CHH28_14970.
Step 3: Phosphoenolpyruvate => Oxaloacetate. Orthophosphate + Oxaloacetate <=> H2O + Phosphoenolpyruvate + CO2 (R00345, EC 4.1.1.31). Catalysed by phosphoenolpyruvate carboxylase: CHH28_11200.
Alternative to steps 2-3: Pyruvate => Oxaloacetate. ATP + Pyruvate + HCO3- <=> ADP + Orthophosphate + Oxaloacetate (R00344, EC 6.4.1.1). Catalysed by pyruvate carboxylase subunit A: accC (CHH28_06670); pyruvate carboxylase subunit B: oadA (CHH28_06675).
Step 4: Oxaloacetate => (S)-Malate. Reaction R00342. No gene is listed for this step.
Step 5: (S)-Malate <=> Fumarate. (S)-Malate <=> Fumarate + H2O (R01082, EC 4.2.1.2). Catalysed by fumarate hydratase, class I: CHH28_01230; fumarate hydratase, class II: aspA (CHH28_08485).
Step 6: Fumarate <=> Succinate. Quinone + Succinate <=> Hydroquinone + Fumarate (R02164, EC 1.3.5.1). Catalysed by succinate dehydrogenase flavoprotein subunit: CHH28_15645; succinate dehydrogenase iron-sulfur subunit: sdhB (CHH28_15640); succinate dehydrogenase cytochrome b subunit: sdhC (CHH28_15655); succinate dehydrogenase membrane anchor subunit: sdhD (CHH28_15650).
Step 7: Succinate => Succinyl-CoA. ATP + Succinate + CoA <=> ADP + Orthophosphate + Succinyl-CoA (R00405, EC 6.2.1.5). Catalysed by succinyl-CoA synthetase alpha subunit: CHH28_15615; succinyl-CoA synthetase beta subunit: CHH28_15620.
Step 8: Succinyl-CoA => 2-Oxoglutarate. Reaction R01197. No gene is listed for this step.
Step 9: 2-Oxoglutarate => Isocitrate. Isocitrate + NADP+ <=> 2-Oxoglutarate + CO2 + NADPH + H+ (R00267, EC 1.1.1.42). Catalysed by isocitrate dehydrogenase: CHH28_14275.
Step 10: Isocitrate => cis-Aconitate. Isocitrate <=> cis-Aconitate + H2O (R01900, EC 4.2.1.3). Catalysed by aconitate hydratase 2 / 2-methylisocitrate dehydratase: acnB (CHH28_13210).
Step 11: cis-Aconitate => Citrate. Citrate <=> cis-Aconitate + H2O (R01325, EC 4.2.1.3). Catalysed by aconitate hydratase 2 / 2-methylisocitrate dehydratase: acnB.
Step 12: Citrate => (3S)-Citryl-CoA. Reaction R01322. No gene is listed for this step.
Step 13: (3S)-Citryl-CoA => Oxaloacetate + Acetyl-CoA. Reaction R00354. No gene is listed for this step.

[Further reactions]
Acetoacetyl-CoA => Acetyl-CoA. 2 Acetyl-CoA <=> CoA + Acetoacetyl-CoA (R00238, EC 2.3.1.9). Catalysed by acetyl-CoA C-acetyltransferase: CHH28_02350, CHH28_07755, CHH28_09880, CHH28_10515, CHH28_16600.
10-Formyltetrahydrofolate => 5,10-Methenyltetrahydrofolate. 5,10-Methenyltetrahydrofolate + H2O <=> 10-Formyltetrahydrofolate + H+ (R01655, EC 3.5.4.9). Catalysed by methylenetetrahydrofolate dehydrogenase (NADP+) / methenyltetrahydrofolate cyclohydrolase: CHH28_14005.
5,10-Methenyltetrahydrofolate => 5,10-Methylenetetrahydrofolate. 5,10-Methylenetetrahydrofolate + NADP+ <=> 5,10-Methenyltetrahydrofolate + NADPH (R01220, EC 1.5.1.5). Catalysed by methylenetetrahydrofolate dehydrogenase (NADP+) / methenyltetrahydrofolate cyclohydrolase: CHH28_14005.
5,10-Methylenetetrahydrofolate => 5-Methyltetrahydrofolate. 5-Methyltetrahydrofolate + NAD+ <=> 5,10-Methylenetetrahydrofolate + NADH + H+ (R07168, EC 1.5.1.54). Catalysed by methylenetetrahydrofolate reductase (NADH): metF (CHH28_05575).
Acetyl-CoA <=> Acetyl phosphate. Acetyl-CoA + Orthophosphate <=> CoA + Acetyl phosphate (R00230, EC 2.3.1.8). Catalysed by phosphate acetyltransferase: CHH28_16935.
Acetate => Acetyl-CoA. ATP + Acetate + CoA <=> AMP + Diphosphate + Acetyl-CoA (R00235, EC 6.2.1.1). Catalysed by acetyl-CoA synthetase: CHH28_10505, acs (CHH28_12270).
